# Steroid biosynthesis - Adelges cooleyi (spruce gall adelgid)
KEGG pathway acoo00100
Organism: Adelges cooleyi (spruce gall adelgid) (Eukaryotes > Animals > Insects > other Insecta)
Genes are placed on KEGG's reference pathway by orthology. The organism may not use every step.
Class: Metabolism > Lipid metabolism

## Reactions
* Delta7-Avenasterol => 5-Dehydroavenasterol. Delta7-Avenasterol + 2 Ferrocytochrome b5 + Oxygen + 2 H+ <=> 5-Dehydroavenasterol + 2 Ferricytochrome b5 + 2 H2O (R07486, EC 1.14.19.20). Catalysed by Delta7-sterol 5-desaturase: 126845556.
* Isofucosterol => beta-Sitosterol. Isofucosterol + NADPH + H+ <=> beta-Sitosterol + NADP+ (R07488, EC 1.3.1.-). Catalysed by Delta24-sterol reductase: 126836317, 126846022.
* Episterol => 5-Dehydroepisterol. Episterol + 2 Ferrocytochrome b5 + Oxygen + 2 H+ <=> 5-Dehydroepisterol + 2 Ferricytochrome b5 + 2 H2O (R07491, EC 1.14.19.20). Catalysed by Delta7-sterol 5-desaturase: 126845556.
* 24-Methylenecholesterol => Campesterol. 24-Methylenecholesterol + NADPH + H+ <=> Campesterol + NADP+ (R07493, EC 1.3.1.-). Catalysed by Delta24-sterol reductase: 126836317, 126846022.
* 4,4-Dimethyl-5alpha-cholesta-8,14,24-trien-3beta-ol => 14-Demethyllanosterol. 14-Demethyllanosterol + NADP+ <=> 4,4-Dimethyl-5alpha-cholesta-8,14,24-trien-3beta-ol + NADPH + H+ (R05639, EC 1.3.1.70). Catalysed by Delta14-sterol reductase (lamin-B receptor): 126842911.
* Zymosterol <=> 5alpha-Cholest-8-en-3beta-ol. Zymosterol + NADPH + H+ <=> 5alpha-Cholest-8-en-3beta-ol + NADP+ (R07498, EC 1.3.1.72). Catalysed by Delta24-sterol reductase: 126836317, 126846022.
* Lathosterol => 7-Dehydrocholesterol. Lathosterol + 2 Ferrocytochrome b5 + Oxygen + 2 H+ <=> 7-Dehydrocholesterol + 2 Ferricytochrome b5 + 2 H2O (R07215, EC 1.14.19.20). Catalysed by Delta7-sterol 5-desaturase: 126845556.
* Episterol => 5,7,24(28)-Ergostatrienol. Episterol + 2 Ferrocytochrome b5 + Oxygen + 2 H+ <=> 5,7,24(28)-Ergostatrienol + 2 Ferricytochrome b5 + 2 H2O (R07505). Catalysed by Delta7-sterol 5-desaturase: 126845556.
* 24-Methylenecholesterol => 24-epi-Campesterol. 24-Methylenecholesterol + NADPH + H+ <=> 24-epi-Campesterol + NADP+ (R11096, EC 1.3.1.-). Catalysed by Delta24-sterol reductase: 126836317, 126846022.
* Lanosterol <=> 24,25-Dihydrolanosterol. Lanosterol + NADPH + H+ <=> 24,25-Dihydrolanosterol + NADP+ (R03689, EC 1.3.1.72). Catalysed by Delta24-sterol reductase: 126836317, 126846022.
* 14-Demethyllanosterol <=> 4,4-Dimethyl-5alpha-cholesta-8-en-3beta-ol. 14-Demethyllanosterol + NADPH + H+ <=> 4,4-Dimethyl-5alpha-cholesta-8-en-3beta-ol + NADP+ (R07499, EC 1.3.1.72). Catalysed by Delta24-sterol reductase: 126836317, 126846022.
* 7-Dehydrodesmosterol <=> 7-Dehydrocholesterol. 7-Dehydrodesmosterol + NADPH + H+ <=> 7-Dehydrocholesterol + NADP+ (R07507, EC 1.3.1.72). Catalysed by Delta24-sterol reductase: 126836317, 126846022.
* Lathosterol <=> 5alpha-Cholesta-7,24-dien-3beta-ol. Lathosterol + NADP+ <=> 5alpha-Cholesta-7,24-dien-3beta-ol + NADPH + H+ (R05703, EC 1.3.1.72). Catalysed by Delta24-sterol reductase: 126836317, 126846022.
* Cholesterol <=> Desmosterol. Cholesterol + NADP+ <=> Desmosterol + H+ + NADPH (R01457, EC 1.3.1.72). Catalysed by Delta24-sterol reductase: 126836317, 126846022.
* Cholesterol ester => Cholesterol. Cholesterol ester + H2O <=> Cholesterol + Fatty acid (R01462, EC 3.1.1.13). Catalysed by lysosomal acid lipase/cholesteryl ester hydrolase: 126835643, 126839911.
* Calcidiol => Secalciferol. Calcidiol + 2 Reduced adrenal ferredoxin + 2 H+ + Oxygen <=> Secalciferol + 2 Oxidized adrenal ferredoxin + H2O (R09516, EC 1.14.15.16). Catalysed by vitamin D3 24-hydroxylase: 126841906.
* Calcitriol => Calcitetrol. Calcitriol + 2 Reduced adrenal ferredoxin + 2 H+ + Oxygen <=> Calcitetrol + 2 Oxidized adrenal ferredoxin + H2O (R09515, EC 1.14.15.16). Catalysed by vitamin D3 24-hydroxylase: 126841906.
